Enzyme classification > EC_1 oxidoreductases > EC_1.17 oxidoreductase acting on CH or CH2 group
Beta vulgaris subsp. vulgaris, MapMan bin assignment (MapMan store resource 534)

Identifier: 50.1.16
Parent bin: Enzyme classification > EC_1 oxidoreductases

Genes assigned to this bin (1):
- bv4_096300_msih
